One subsystem of Path2Models BMID000000140980, a genome-scale metabolic model of Erwinia carotovora subsp. atroseptica (strain SCRI 1043 / ATCC BAA-672): 4 reactions and 8 genes.
The model assigns no subsystems; reactions are grouped by the KEGG pathway of their KEGG reaction, so a group may be only a fragment of its pathway. Arrows are two-way because the pipeline did not curate directions.

- H(+) + NADH(2-) + acetyl-CoA(4-) ⇌ CoA + acetaldehyde + NAD(+) in the intracellular. acetaldehyde:NAD+ oxidoreductase (CoA-acetylating) (EC 1.2.1.10), encoded by ECA1428 or ECA2326 or MetaCyc_GJNB_1496_MONOMER or MetaCyc_GJNB_1468_MONOMER. KEGG R00228.
- pyruvate + acetaldehyde ⇌ 4-hydroxy-2-oxopentanoate in the intracellular. 4-hydroxy-2-oxopentanoate pyruvate-lyase (acetaldehyde-forming) (EC 4.1.3.39), encoded by ECA1429 or MetaCyc_GJNB_1469_MONOMER. KEGG R00750.
- H2O + 2-Hydroxy-2,4-pentadienoate ⇌ 4-hydroxy-2-oxopentanoate in the intracellular. R02601 (EC 4.2.1.-, 4.2.1.80), no gene assigned. KEGG R02601.
- (3E)-2-oxohex-3-enedioate ⇌ (3E)-2-oxohex-3-enedioate in the intracellular. R03966 (EC 5.3.2.-, 5.3.2.6), encoded by ECA0844 or ECA2245. KEGG R03966.

Subsystem: Dioxin degradation